Organism: Chthonomonas calidirosea T49, genome GCF_000427095.1 (Other_Bacteria); 1 of 12 orthologous groups of one pathway present.

- TadD, Flp/Tad pilus assembly pilotin TadD, contains TPR repeats (COG5010): CCALI_RS04515 (WP_016482294.1, 427 aa), CCALI_RS05160 (WP_016482420.1, 526 aa), CCALI_RS06810 (WP_016482737.1, 467 aa), CCALI_RS07155 (WP_016482804.1, 438 aa), CCALI_RS11280 (WP_016483613.1, 1183 aa), CCALI_RS13135 (WP_044949269.1, 418 aa), CCALI_RS13380 (WP_044949282.1, 384 aa), CCALI_RS15220 (WP_052572377.1, 575 aa), CCALI_RS15475 (WP_016483854.1, 426 aa)
Not found in this genome: CpaA (COG4960), CpaB (COG3745), CpaC (COG4964), CpaE (COG4963), CpaF (COG4962), Flp (COG3847), RcpB (COG6008), TadB (COG4965), TadC (COG2064), TadE (COG4961), TadF (COG6007)

Pathway or system: Flp/Tad pili.
